13-LOX and 13-HPL pathway

Organism: Oryza rufipogon
Source: Plant Reactome R-ORU-1119618; GO: lipoxygenase pathway (GO:0019372)

Inferred computationally, by protein orthology, from the curated rice pathway; names of forms and residue numbers follow that pathway's proteins.

Part of: Secondary metabolism

Steps (the source gives no order):

Step 1: Lipoxygenase
Inputs: LINA + O2
Outputs: 13-HPOD
Location: cytosol
Where:
  LINA = linoleic acid
  13-HPOD = 13(S)-HPODE

Step 2: O2+linolenate->13-HPOT
Inputs: ALA + O2
Outputs: 13-HPOT
Location: cytosol
Catalysed by: Linoleate 13S-lipoxygenase., linoleate 13S-lipoxygenase activity (EC 1.13.11.12)
Where:
  ALA = alpha-linolenic acid
  13-HPOT = (9Z,11E,13S,15Z)-13-hydroperoxyoctadeca-9,11,15-trienoic acid
  Linoleate 13S-lipoxygenase. = any of ORUFI03G05660, ORUFI04G15410, ORUFI02G07290, ORUFI08G22400, ORUFI08G22380, ORUFI12G17400
Follows, from another pathway: a phosphatidylcholine+H2O->a 1-acyl-2-lyso-glycerophosphocholine+linolenate (in Jasmonic acid biosynthesis)

Genes (6): ORUFI02G07290, ORUFI03G05660, ORUFI04G15410, ORUFI08G22380, ORUFI08G22400, ORUFI12G17400